Organism: Erigeron canadensis
Source: MapMan bin assignment (PLAZA 5.0)

Phytochelatin synthase (2):
ECA236G4241, ECA248G3460

Class lambda S-transferase (2):
ECA238G0788 ECA233G4462

MapMan bin: External stimuli response > toxic compounds > arsenic > glutathione-mediated detoxification
Identifier: 26.7.2.3
Parent bin: External stimuli response > toxic compounds > arsenic
Child terms with annotated genes: External stimuli response > toxic compounds > arsenic > glutathione-mediated detoxification > phytochelatin synthase (PCS) (2); External stimuli response > toxic compounds > arsenic > glutathione-mediated detoxification > class lambda glutathione S-transferase (2)
